A KEGG organism pathway
Organism: Cellulomonas flavigena (Prokaryotes > Bacteria > Actinomycetota > Cellulomonas)
The steps and any description are KEGG's general ones. This genome's genes are matched to them by orthology.

Genes:
  Cfla_1482: RNA polymerase, sigma 28 subunit, FliA/WhiG [K02405]
  Cfla_2057: RNA polymerase primary sigma factor [K03086]

The pathway described above: Flagellar assembly - Cellulomonas flavigena
KEGG pathway cfl02040
Class: Cellular Processes > Cell motility
